Protoheme biosynthesis in Psychrobacillus lasiicapitis

Class: Porphyrin-containing compound metabolism. Proteins placed by automatic annotation (unreviewed entries).

Member: coproporphyrinogen III oxidase (coproporphyrin-forming) (EC 1.3.3.15). Genes: FG382_16085 (A0A544T225)
  coproporphyrinogen III + 3 O2 = coproporphyrin III + 3 H2O2 [RHEA:43436]
Member: coproporphyrin ferrochelatase (EC 4.99.1.9). Genes: hemH (FG382_20305, A0A544SVA4)
  Fe-coproporphyrin III + 2 H(+) = coproporphyrin III + Fe(2+) [RHEA:49572]
